MapMan bin: Protein translocation > peroxisome > importomer translocation system > receptor polyubiquitination system
Species: Chara braunii
Database: MapMan bin assignment (PLAZA 5.0)
Identifier: 23.4.1.4
Parent bin: Protein translocation > peroxisome > importomer translocation system
Child terms with annotated genes: Protein translocation > peroxisome > importomer translocation system > receptor polyubiquitination system > component Pex2 (1); Protein translocation > peroxisome > importomer translocation system > receptor polyubiquitination system > component Pex10 (1)

Protein translocation > peroxisome > importomer translocation system > receptor polyubiquitination system > component Pex2 (1):
CBR_g960

Protein translocation > peroxisome > importomer translocation system > receptor polyubiquitination system > component Pex10 (1):
CBR_g34477
